Organism: Castor canadensis. Proteins placed by automatic annotation (unreviewed entries).

Other members. Genes: Ass1 (A0AC58KW17), Asl (A0AC58MR59)

Pathway: L-arginine biosynthesis (amino-acid biosynthesis) in Castor canadensis.
